L-isoleucine biosynthesis in Cicer arietinum

Class: Amino-acid biosynthesis. Proteins placed by automatic annotation (unreviewed entries).

Sub-pathway: 2-oxobutanoate from L-threonine
Step 1 of 1: threonine ammonia-lyase (EC 4.3.1.19). Genes: LOC101512071 (A0A1S2XXQ2), LOC101508349 (A0A1S2Y109), LOC101494789 (A0A1S3E3G5)
  L-threonine = 2-oxobutanoate + NH4(+) [RHEA:22108]

Sub-pathway: L-isoleucine from 2-oxobutanoate
Step 1 of 4: acetolactate synthase (EC 2.2.1.6). Genes: LOC101502668 (A0A1S2YB45), LOC101513951 (A0A1S3E0W9)
  2 pyruvate + H(+) = (2S)-2-acetolactate + CO2 [RHEA:25249]
Step 2 of 4: ketol-acid reductoisomerase (NADP(+)) (EC 1.1.1.86); ketol-acid reductoisomerase [NAD(P)(+)] (EC 1.1.1.383). Genes: LOC101502687 (A0A1S2XES9), LOC101511903 (A0A1S2YIZ9)
  (2R)-2,3-dihydroxy-3-methylbutanoate + NADP(+) = (2S)-2-acetolactate + NADPH + H(+) [RHEA:22068]
  (2R,3R)-2,3-dihydroxy-3-methylpentanoate + NADP(+) = (S)-2-ethyl-2-hydroxy-3-oxobutanoate + NADPH + H(+) [RHEA:13493]
Step 3 of 4: dihydroxy-acid dehydratase (EC 4.2.1.9). Genes: LOC101495582 (A0A1S2XCF6)
  (2R)-2,3-dihydroxy-3-methylbutanoate = 3-methyl-2-oxobutanoate + H2O [RHEA:24809]
  (2R,3R)-2,3-dihydroxy-3-methylpentanoate = (S)-3-methyl-2-oxopentanoate + H2O [RHEA:27694]

Not placed at a step:
Other members. Genes: LOC101497674 (A0A1S2XIZ2), LOC101496557 (A0A1S2YGK5), LOC101508152 (A0A3Q7Y2E8)
